Na+-translocating NADH dehydrogenase in Thioploca ingrica

Genome GCA_000828835.1 (Gammaproteobacteria); 1 of 7 orthologous groups present.

- NqrB, Na+-transporting NADH:ubiquinone oxidoreductase, subunit NqrB (COG1805; EC 7.2.1.1): THII_3200 (BAP57497.1, 268 aa)
  a ubiquinone + n Na(+)(in) + NADH + H(+) = a ubiquinol + n Na(+)(out) + NAD(+)
Not found in this genome: NqrA (COG1726), NqrC (COG2869), NqrD (COG1347), NqrE (COG2209), NqrF (COG2871), NqrM (COG2991)
